Path2Models BMID000000141735: Lysine degradation
Organism: Theileria annulata strain Ankara
6 reactions and 4 genes.
The model assigns no subsystems; reactions are grouped by the KEGG pathway of their KEGG reaction, so a group may be only a fragment of its pathway. Arrows are two-way because the pipeline did not curate directions.

reaction | equation | compartment | EC | gene rule | PMID
MNXR59624_i: R04313 | 2 H2O + Protein N6,N6,N6-trimethyl-L-lysine ⇌ N(6),N(6),N(6)-trimethyl-L-lysine + 2 protein polypeptide chain | intracellular | 3.4.-.- | TA08609 | -
MNXR3350_i: S-adenosyl-L-methionine:cytochrome-c-L-lysine N6-methyltransferase | S-adenosyl-L-homocysteine + Protein N6,N6,N6-trimethyl-L-lysine ⇌ S-adenosyl-L-methionine + protein N6,N6-dimethyl-L-lysine | intracellular | 2.1.1.43, 2.1.1.59, 2.1.1.60 | TA21435 | -
MNXR59727_i: S-adenosyl-L-methionine:cytochrome-c-L-lysine N6-methyltransferase | S-adenosyl-L-homocysteine + protein N6,N6-dimethyl-L-lysine ⇌ S-adenosyl-L-methionine + Protein N6-methyl-L-lysine | intracellular | 2.1.1.43, 2.1.1.59, 2.1.1.60 | TA21435 | -
MNXR59554_i: R03875 | H(+) + S-adenosyl-L-homocysteine + Protein N6-methyl-L-lysine ⇌ S-adenosyl-L-methionine + Protein lysine | intracellular | 2.1.1.43, 2.1.1.59, 2.1.1.60 | TA21435 | -
MNXR48472_i: 2-Oxoadipate:lipoamde 2-oxidoreductase(decarboxylating and acceptor-succinylating) | 2 H(+) + 2-oxoadipate(2-) + Enzyme N6-(lipoyl)lysine ⇌ CO(2) + [Dihydrolipoyllysine-residue succinyltransferase] S-glutaryldihydrolipoyllysine | intracellular | 1.2.4.2 | TA05275 | -
MNXR15077_i: Glutaryl-CoA:dihydrolipoamide S-succinyltransferase | dihydrolipoylprotein + glutaryl-CoA(5-) ⇌ CoA + [Dihydrolipoyllysine-residue succinyltransferase] S-glutaryldihydrolipoyllysine | intracellular | 2.3.1.61 | TA19690 | -

Genes: TA08609, TA21435, TA05275, TA19690